L-arginine degradation via AST pathway in Ferrimonas sediminicola

Class: Amino-acid degradation. Proteins placed by automatic annotation (unreviewed entries).

Sub-pathway: L-glutamate and succinate from L-arginine
Step 2 of 5: N-succinylarginine dihydrolase (EC 3.5.3.23). Genes: astB (FCL40_13025, A0A4U1BBE6)
  N(2)-succinyl-L-arginine + 2 H2O + 2 H(+) = N(2)-succinyl-L-ornithine + 2 NH4(+) + CO2 [RHEA:19533]
Step 4 of 5: succinylglutamate-semialdehyde dehydrogenase (EC 1.2.1.71). Genes: astD (FCL40_14035, A0A4U1BBA4)
  N-succinyl-L-glutamate 5-semialdehyde + NAD(+) + H2O = N-succinyl-L-glutamate + NADH + 2 H(+) [RHEA:10812]
Step 5 of 5: succinylglutamate desuccinylase (EC 3.5.1.96). Genes: astE (FCL40_14900, A0A4U1BAC1)
  N-succinyl-L-glutamate + H2O = L-glutamate + succinate [RHEA:15169]
